Auxin transport

Organism: Vigna angularis
Source: Plant Reactome R-VAN-8868860; GO: auxin transport (GO:0060918)

Inferred computationally, by protein orthology, from the curated rice pathway; names of forms and residue numbers follow that pathway's proteins.

Part of: Hormone signaling, transport, and metabolism
Child pathways:
- Polar auxin transport
- Intracellular auxin transport

Participating genes (sub-pathways included) (21): LOC108327753, LOC108328405, LOC108328576, LOC108331151, LOC108331418, LOC108334744, LOC108335133, LOC108335386, LOC108335643, LOC108339355, LOC108341006, LOC108344884, LR48_Vigan03g026700, LR48_Vigan04g007900, LR48_Vigan07g214500, LR48_Vigan07g281900, LR48_Vigan09g028100, LR48_Vigan09g111000, LR48_Vigan747s000600, VaPIN2, VaPIN4